A KEGG organism pathway
Organism: Salpingoeca rosetta (Eukaryotes > Protists > other Opisthokonta > Choanoflagellates)
The steps and any description are KEGG's general ones. This genome's genes are matched to them by orthology.

## Genes
PTSG_11817: uncharacterized protein [K19720]
PTSG_00614: chitin-binding protein [K06825]
PTSG_01204: Tln1 protein [K06271]
PTSG_09306: uncharacterized protein [K05700]
PTSG_01553: non-muscle actin [K05692]
PTSG_02201: non-muscle actin [K05692]
PTSG_05705: non-muscle actin [K05692]
PTSG_10961: uncharacterized protein [K12563]
PTSG_01035: ATPase [K01539; EC 7.2.2.13]
PTSG_05228: sodium/potassium-transporting ATPase subunit alpha [K01539; EC 7.2.2.13]
PTSG_07829: sodium/potassium-transporting ATPase subunit alpha-B [K01539; EC 7.2.2.13]
PTSG_08530: sodium/potassium-transporting ATPase subunit alpha [K01539; EC 7.2.2.13]
PTSG_08937: hydrogen/potassium-exchanging ATPase 4A [K01539; EC 7.2.2.13]
PTSG_12751: sodium/potassium-transporting ATPase subunit alpha-1 [K01539; EC 7.2.2.13]
PTSG_09540: spectrin [K06114]
PTSG_03130: alpha-actinin 4 [K06115]
PTSG_08171: paramyosin [K06115]
PTSG_09545: SPTBN1 protein [K06115]
PTSG_05054: uncharacterized protein [K10373]
PTSG_00328: uncharacterized protein [K10364]
PTSG_06897: capping protein beta-PA [K10365]
PTSG_05818: uncharacterized protein [K19867]
PTSG_02093: uncharacterized protein [K23957]
PTSG_06933: uncharacterized protein [K23957]
PTSG_12100: uncharacterized protein [K23958]
PTSG_01821: uncharacterized protein [K04512]
PTSG_06844: uncharacterized protein [K05741]
PTSG_12168: uncharacterized protein [K02184]
PTSG_04680: enolase 3 [K01689; EC 4.2.1.11]
PTSG_05863: Ampd2 protein [K01490; EC 3.5.4.6]
PTSG_10006: uncharacterized protein [K12641]
PTSG_00997: gamma-carboxyglutamic acid protein 3 splice variant

This pathway is Cytoskeleton in muscle cells - Salpingoeca rosetta.
KEGG pathway sre04820
Class: Cellular Processes > Cell motility
